Pathway: Valine, leucine and isoleucine biosynthesis - Lipotes vexillifer (Yangtze River dolphin)
KEGG pathway lve00290
Organism: Lipotes vexillifer (Yangtze River dolphin) (Eukaryotes > Animals > Mammals > Artiodactyla)
Genes are placed on KEGG's reference pathway by orthology. The organism may not use every step.
Class: Metabolism > Amino acid metabolism

Reactions
  3-Methyl-2-oxobutanoic acid => L-Valine. L-Valine + 2-Oxoglutarate <=> 3-Methyl-2-oxobutanoic acid + L-Glutamate (R01214, EC 2.6.1.42). Catalysed by branched-chain amino acid aminotransferase: BCAT1 (103075769), BCAT2 (103082239).
  (S)-3-Methyl-2-oxopentanoic acid => L-Isoleucine. L-Isoleucine + 2-Oxoglutarate <=> (S)-3-Methyl-2-oxopentanoic acid + L-Glutamate (R02199, EC 2.6.1.42). Catalysed by branched-chain amino acid aminotransferase: BCAT1, BCAT2.
  L-Threonine => 2-Oxobutanoate. L-Threonine <=> 2-Oxobutanoate + Ammonia (R00996, EC 4.3.1.19). Catalysed by L-serine/L-threonine ammonia-lyase: SDSL (103084007), SDS (103084283).
  L-Leucine <=> 4-Methyl-2-oxopentanoate. L-Leucine + 2-Oxoglutarate <=> 4-Methyl-2-oxopentanoate + L-Glutamate (R01090, EC 2.6.1.42). Catalysed by branched-chain amino acid aminotransferase: BCAT1, BCAT2.

Compounds on the reference map, across all species
Pyruvate; Acetyl-CoA; 2-Oxobutanoate; L-Leucine; 3-Methyl-2-oxobutanoic acid; L-Valine; L-Threonine; 4-Methyl-2-oxopentanoate; L-Isoleucine; (S)-3-Methyl-2-oxopentanoic acid; 2-Methylmaleate; alpha-Isopropylmalate; (R)-2-Methylmalate; 2-Isopropylmaleate; 3-Hydroxy-3-methyl-2-oxobutanoic acid; (2S)-2-Isopropyl-3-oxosuccinate; (R)-2,3-Dihydroxy-3-methylbutanoate; (2R,3S)-3-Isopropylmalate; (S)-2-Aceto-2-hydroxybutanoate; (R)-2,3-Dihydroxy-3-methylpentanoate; (S)-2-Acetolactate; D-erythro-3-Methylmalate; (R)-3-Hydroxy-3-methyl-2-oxopentanoate

Related pathways
  Glycine, serine and threonine metabolism; Valine, leucine and isoleucine degradation; Pyruvate metabolism
